AGORA2 Clostridium pasteurianum BC1: Pyrimidine synthesis
Organism: Clostridium pasteurianum BC1
9 reactions and 19 genes.

reaction | equation | compartment | EC | gene rule | PMID
Carbamoyl-Phosphate Synthase (Glutamine-Hydrolysing) | 2 ATP + L-glutamine + H2O + Bicarbonate -> 2 ADP + Carbamoyl phosphate + L-glutamate + 2 H+ + phosphate | cytosol | 6.3.5.5 | CLOPA_RS07735 and CLOPA_RS07730 | -
aspartate carbamoyltransferase | L-aspartate + Carbamoyl phosphate -> N-Carbamoyl-L-aspartate + H+ + phosphate | cytosol | 2.1.3.2 | CLOPA_RS07690 or CLOPA_RS07695 | -
Dihydroorotase | (S)-dihydroorotate + H2O <-> N-Carbamoyl-L-aspartate + H+ | cytosol | 3.5.2.3 | CLOPA_RS07700 | -
CTP Synthase (Glutamine) | ATP + L-glutamine + H2O + UTP -> ADP + CTP + L-glutamate + 2 H+ + phosphate | cytosol | 6.3.4.2 | CLOPA_RS01795 | -
dihydoorotic acid dehydrogenase (quinone8) | (S)-dihydroorotate + Ubiquinone-8 -> Orotate + Ubiquinol-8 | cytosol | 1.3.5.2 | CLOPA_RS07710 and (CLOPA_RS02085 or CLOPA_RS07715) | -
Orotidine-5-phosphate pyrophosphate phosphoribosyltransferase | Orotate + 5-Phospho-alpha-D-ribose 1-diphosphate -> Orotidine 5-phosphate + Diphosphate | cytosol | 2.4.2.10 | CLOPA_RS07720 | -
Orotidine-5-Phosphate Decarboxylase | H+ + Orotidine 5-phosphate -> CO2 + UMP | cytosol | 4.1.1.23 | CLOPA_RS07705 | -
dihydroorotic acid (menaquinone-8) | (S)-dihydroorotate + Menaquinone 8 -> Menaquinol 8 + Orotate | cytosol | 1.3.5.2 | (CLOPA_RS02085 or CLOPA_RS07715) and CLOPA_RS07710 | -
yUMP synthetase | alpha-D-Ribose 5-phosphate + uracil <-> H2O + Pseudouridine 5-phosphate | cytosol | 4.2.1.70 | (CLOPA_RS12255 and (CLOPA_RS10065 or CLOPA_RS21125)) or (CLOPA_RS12620 and (CLOPA_RS13545 or CLOPA_RS10275) and unknown gene and CLOPA_RS06885 and unknown gene and CLOPA_RS15585) | -